A KEGG organism pathway
Organism: Vibrio spartinae (Prokaryotes > Bacteria > other Gammaproteobacteria > Vibrio)
The steps and any description are KEGG's general ones. This genome's genes are matched to them by orthology.

## Interactions and regulation (reference wiring, genes placed by orthology)
Key: -> activation, -| inhibition, => induced expression, =| repressed expression, --- binding, -+- dissociation, ..> indirect effect, -/- lost interaction, ... state change.
the complex of luxP + luxQ_2 -> luxU/Vspart_02146 [luxU] (phosphorylation)
luxU/Vspart_02146 [luxU] -> luxO_1 (phosphorylation)
luxS is linked to luxQ_2 via AI-2
zraR_1 => Vspart_00288 [aphA]; wecB group (wecB, cysE_1, cysE_2, wcaJ_2, ywqD, Vspart_00633 [vpsN], Vspart_00636 [vpsQ]); epsC
cqsA is linked to cqsS via CAI-1
cqsS -> luxU/Vspart_02146 [luxU] (phosphorylation)

## Genes
luxS (Vspart_02676): S-ribosylhomocysteine lyase [K07173; EC 4.4.1.21]
luxQ_2 (Vspart_03875): Autoinducer 2 sensor kinase/phosphatase LuxQ [K10909; EC 2.7.13.3, 3.1.3.-]
luxP (Vspart_03874): Autoinducer 2-binding periplasmic protein LuxP precursor [K10910]
cqsA (Vspart_03802): CAI-1 autoinducer synthase [K10915; EC 2.3.-.-]
cqsS (Vspart_03803): CAI-1 autoinducer sensor kinase/phosphatase CqsS [K10916; EC 2.7.13.3, 3.1.3.-]
luxU (Vspart_01042): Phosphorelay protein LuxU [K10911]
Vspart_02146: Hpt domain protein [K10911]
luxO_1 (Vspart_01041): Regulatory protein LuxO [K10912]
hfq (Vspart_03074): Host factor-I protein [K03666]
Vspart_00288: transcriptional regulator, Acidobacterial, PadR-family [K10917]
dmlR_3 (Vspart_01063): D-malate degradation protein R [K10918]
zraR_1 (Vspart_00663): Transcriptional regulatory protein ZraR [K20919]
wecB (Vspart_00187): UDP-N-acetylglucosamine 2-epimerase [K01791; EC 5.1.3.14]
cysE_1 (Vspart_00287): Serine acetyltransferase [K00640; EC 2.3.1.30]
cysE_2 (Vspart_00641): Serine acetyltransferase [K00640; EC 2.3.1.30]
wcaJ_2 (Vspart_00632): UDP-glucose:undecaprenyl-phosphate glucose-1-phosphate transferase [K03606; EC 2.7.8.31]
Vspart_00633: polysaccharide export protein Wza [K20988]
ywqD (Vspart_00634): Tyrosine-protein kinase YwqD [K16554; EC 2.7.10.3]
Vspart_00636: putative integral membrane protein [K20950]
epsC (Vspart_03169): General secretion pathway protein [K02452]

The pathway described above: Biofilm formation - Vibrio cholerae - Vibrio spartinae
KEGG pathway vsr05111
Class: Cellular Processes > Cellular community - prokaryotes

Surface colonization and subsequent biofilm formation and development provide numerous advantages to microorganisms. On the other hand, biofilm formation is an energetically costly process and therefore must be tightly regulated and plastic, enabling biofilm bacteria to be responsive to the various environmental cues. The quorum sensing (QS) pathway of Vibrio cholerae activates the expression of VpsR, VpsT and AphA (the main activators of biofilm formation) at low cell density and HapR (the main repressor) at high cell density. At low cell density, biofilm genes, including Vibrio polysaccharide (VPS) biosynthesis genes and the major extracellular matrix genes RbmA, RbmC, and Bap1, are expressed. The QS pathway also leads to induction of virulence factors such as toxin coregulated pilus (TCP) and cholera toxin (CTX), essential for colonization of the host and enterotoxicity, respectively. The VarS/VarA signaling system responds to an unknown environmental cue and represses biofilm production by process which involves the regulatory sRNAs CsrB, CsrC and CsrD and the RNA-binding protein CsrA, interfering with LuxO of the QS pathway. The second messenger cAMP acts as a repressor of biofilm formation. cAMP is generated by adenylate cyclase CyaA, and in complex with cAMP receptor protein (CRP), this nucleotide has been shown to upregulate HapR production through the positive regulation of the CAI-I synthase CqsA and the negative regulation of Fis. The second messenger c-di-GMP is a key signalling molecule controlling motility and biofilm matrix production. High cellular levels of c-di-GMP promote enhanced transcription of genes involved in biofilm formation, possibly by promoting VpsT-mediated transcriptional activation of vps genes.
